Chorismate biosynthesis in Botrytis elliptica

Class: Metabolic intermediate biosynthesis. Proteins placed by automatic annotation (unreviewed entries).

Sub-pathway: chorismate from D-erythrose 4-phosphate and phosphoenolpyruvate
Step 1 of 7: 3-deoxy-7-phosphoheptulonate synthase (EC 2.5.1.54). Genes: BELL_0191g00150 (A0A4Z1JX40)
  D-erythrose 4-phosphate + phosphoenolpyruvate + H2O = 7-phospho-2-dehydro-3-deoxy-D-arabino-heptonate + phosphate [RHEA:14717]
Step 6 of 7: 3-phosphoshikimate 1-carboxyvinyltransferase (EC 2.5.1.19); 3-dehydroquinate synthase (EC 4.2.3.4); 3-dehydroquinate dehydratase (EC 4.2.1.10); shikimate dehydrogenase (NADP(+)) (EC 1.1.1.25); shikimate kinase (EC 2.7.1.71). Genes: BELL_1054g00010 (A0A4Z1IRG3)
  3-phosphoshikimate + phosphoenolpyruvate = 5-O-(1-carboxyvinyl)-3-phosphoshikimate + phosphate [RHEA:21256]
  7-phospho-2-dehydro-3-deoxy-D-arabino-heptonate = 3-dehydroquinate + phosphate [RHEA:21968]
  3-dehydroquinate = 3-dehydroshikimate + H2O [RHEA:21096]
  shikimate + NADP(+) = 3-dehydroshikimate + NADPH + H(+) [RHEA:17737]
  shikimate + ATP = 3-phosphoshikimate + ADP + H(+) [RHEA:13121]
Step 7 of 7: chorismate synthase (EC 4.2.3.5). Genes: BELL_0443g00070 (A0A4Z1JM04)
  5-O-(1-carboxyvinyl)-3-phosphoshikimate = chorismate + phosphate [RHEA:21020]
